# Glycerophospholipid metabolism - Budorcas taxicolor (takin)
KEGG pathway btax00564
Organism: Budorcas taxicolor (takin) (Eukaryotes > Animals > Mammals > Artiodactyla)
The steps and any description are KEGG's general ones. This genome's genes are matched to them by orthology.
Class: Metabolism > Lipid metabolism

Phosphatidylcholine (PC) biosynthesis, choline => PC (module M00090, complete in this genome)
1) Choline => Choline phosphate. ATP + Choline <=> ADP + Choline phosphate (R01021, EC 2.7.1.32). Catalysed by choline/ethanolamine kinase: CHKB (128047727), CHKA (128068684).
2) Choline phosphate => CDP-choline. CTP + Choline phosphate <=> Diphosphate + CDP-choline (R01890, EC 2.7.7.15). Catalysed by choline-phosphate cytidylyltransferase: PCYT1A (128046278), PCYT1B (128070210).
3) CDP-choline => Phosphatidylcholine. CDP-choline + 1,2-Diacyl-sn-glycerol <=> CMP + Phosphatidylcholine (R01321, EC 2.7.8.2). Catalysed by diacylglycerol cholinephosphotransferase: CHPT1 (128047484); choline/ethanolamine phosphotransferase: CEPT1 (128044617).

Phosphatidylcholine (PC) biosynthesis, PE => PC (module M00091, complete in this genome)
1) Phosphatidylethanolamine => Phosphatidyl-N-methylethanolamine. S-Adenosyl-L-methionine + Phosphatidylethanolamine <=> S-Adenosyl-L-homocysteine + Phosphatidyl-N-methylethanolamine (R02056, EC 2.1.1.17). Catalysed by phosphatidylethanolamine/phosphatidyl-N-methylethanolamine N-methyltransferase: PEMT (128065099).
2) Phosphatidyl-N-methylethanolamine => Phosphatidyl-N-dimethylethanolamine. S-Adenosyl-L-methionine + Phosphatidyl-N-methylethanolamine <=> S-Adenosyl-L-homocysteine + Phosphatidyl-N-dimethylethanolamine (R03424, EC 2.1.1.71). Catalysed by phosphatidylethanolamine/phosphatidyl-N-methylethanolamine N-methyltransferase: PEMT.
3) Phosphatidyl-N-dimethylethanolamine => Phosphatidylcholine. S-Adenosyl-L-methionine + Phosphatidyl-N-dimethylethanolamine <=> S-Adenosyl-L-homocysteine + Phosphatidylcholine (R01320, EC 2.1.1.71). Catalysed by phosphatidylethanolamine/phosphatidyl-N-methylethanolamine N-methyltransferase: PEMT.

Phosphatidylethanolamine (PE) biosynthesis, ethanolamine => PE (module M00092, complete in this genome)
1) Ethanolamine => Ethanolamine phosphate. ATP + Ethanolamine <=> ADP + Ethanolamine phosphate (R01468, EC 2.7.1.82). Catalysed by ethanolamine kinase: ETNK1 (128048476), ETNK2 (128061606); choline/ethanolamine kinase: CHKB, CHKA.
2) Ethanolamine phosphate => CDP-ethanolamine. CTP + Ethanolamine phosphate <=> Diphosphate + CDP-ethanolamine (R02038, EC 2.7.7.14). Catalysed by ethanolamine-phosphate cytidylyltransferase: PCYT2 (128064666).
3) CDP-ethanolamine => Phosphatidylethanolamine. CDP-ethanolamine + 1,2-Diacyl-sn-glycerol <=> CMP + Phosphatidylethanolamine (R02057, EC 2.7.8.1). Catalysed by ethanolaminephosphotransferase: SELENOI (128056384); choline/ethanolamine phosphotransferase: CEPT1.

Phosphatidylethanolamine (PE) biosynthesis, PA => PS => PE (module M00093, partly present)
1) Phosphatidate => CDP-diacylglycerol. CTP + Phosphatidate <=> Diphosphate + CDP-diacylglycerol (R01799, EC 2.7.7.41). Catalysed by phosphatidate cytidylyltransferase: CDS1 (128049803), CDS2 (128058605), 128071412.
2) CDP-diacylglycerol => Phosphatidylserine. Reaction R01800. No gene is listed for this step.
3) Phosphatidylserine => Phosphatidylethanolamine. Phosphatidylserine <=> Phosphatidylethanolamine + CO2 (R02055, EC 4.1.1.65). Catalysed by phosphatidylserine decarboxylase: PISD (128062038).

Further reactions
  Choline => Acetylcholine. Acetyl-CoA + Choline <=> CoA + Acetylcholine (R01023, EC 2.3.1.6). Catalysed by choline O-acetyltransferase: CHAT (128048768).
  Acetylcholine => Choline. Acetylcholine + H2O <=> Choline + Acetate (R01026, EC 3.1.1.7). Catalysed by acetylcholinesterase: ACHE (128043286).
  Choline phosphate => Choline. Choline phosphate + H2O <=> Choline + Orthophosphate (R06871, EC 3.1.3.75). Catalysed by phosphoethanolamine/phosphocholine phosphatase: PHOSPHO1 (128065050).
  Phosphatidylcholine => Phosphatidate. Phosphatidylcholine + H2O <=> Phosphatidate + Choline (R01310, EC 3.1.4.4). Catalysed by phospholipase D1/2: PLD1 (128046524), PLD2 (128064731); phospholipase D3/4: PLD3 (128062910), PLD4 (128066878).
  Phosphatidate => 1,2-Diacyl-sn-glycerol. Phosphatidate + H2O <=> 1,2-Diacyl-sn-glycerol + Orthophosphate (R02239, EC 3.1.3.4). Catalysed by phospholipid phosphatase: PLPP3 (128044430), PLPP2 (128051321), PLPP1 (128065947); phosphatidate phosphatase LPIN: LPIN1 (128055492), LPIN3 (128058899), LPIN2 (128067276); diacylglycerol diphosphate phosphatase / phosphatidate phosphatase: PLPP4 (128067764), PLPP5 (128068225).
  1,2-Diacyl-sn-glycerol => Phosphatidate. ATP + 1,2-Diacyl-sn-glycerol <=> ADP + Phosphatidate (R02240, EC 2.7.1.107). Catalysed by diacylglycerol kinase (ATP): DGKD (128045735), 128045736, DGKB (128046374), DGKI (128046419), DGKA (128047375), DGKQ (128049657), DGKH (128057659), DGKZ (128060328), DGKE (128065643), DGKG (128065826), DGKK (128069568).
  Phosphatidylcholine => 1-Acyl-sn-glycero-3-phosphocholine. Phosphatidylcholine + H2O <=> 1-Acyl-sn-glycero-3-phosphocholine + Fatty acid (R01315, EC 3.1.1.4). Catalysed by secretory phospholipase A2: 128043576, PLA2G2D (128043579), PLA2G5 (128043641), PLA2G2F (128043823), PLA2G2E (128043860), 128043915, PLA2G12B (128048759), PLA2G12A (128049731), PLA2G3 (128062612), PLA2G1B (128062616), PLA2G2C (128064021), 128064803, 128064814, 128064819; phospholipase B1, membrane-associated: PLB1 (128055719); cytosolic phospholipase A2: PLA2G4D (128053914), PLA2G4E (128053916), PLA2G4F (128053917), PLA2G4B (128054024), PLA2G4A (128061302); calcium-independent phospholipase A2: PLA2G6 (128047308); HRAS-like suppressor 3: 128068578, 128068580, 128068581, 128068582, 128068774, 128068776, 128068777, 128068778.
  1-Acyl-sn-glycero-3-phosphocholine => Phosphatidylcholine. Acyl-CoA + 1-Acyl-sn-glycero-3-phosphocholine <=> CoA + Phosphatidylcholine (R01318, EC 2.3.1.23). Catalysed by lysophosphatidylcholine acyltransferase / lyso-PAF acetyltransferase: 128045725, LPCAT2 (128063505), LPCAT1 (128066102); lysophospholipid acyltransferase: LPCAT4 (128054198); lysophospholipid acyltransferase 5: LPCAT3 (128047682).
  Phosphatidylcholine => 2-Acyl-sn-glycero-3-phosphocholine. Phosphatidylcholine + H2O <=> 2-Acyl-sn-glycero-3-phosphocholine + Fatty acid (R01316, EC 3.1.1.32). Catalysed by HRAS-like suppressor 3: 128068578, 128068580, 128068581, 128068582, 128068774, 128068776, 128068777, 128068778.
  Phosphatidylcholine => 1-Acyl-sn-glycero-3-phosphocholine. Phosphatidylcholine + Sterol <=> 1-Acyl-sn-glycero-3-phosphocholine + Steryl ester (R02114, EC 2.3.1.43). Catalysed by lecithin-cholesterol acyltransferase: LCAT (128063849).
  1-Acyl-sn-glycero-3-phosphocholine => sn-Glycero-3-phosphocholine. 1-Acyl-sn-glycero-3-phosphocholine + H2O <=> sn-Glycero-3-phosphocholine + Fatty acid (R02746, EC 3.1.1.5). Catalysed by lysophospholipase I: LYPLA1 (128059242); lysophospholipase III: PLA2G15 (128063020); phospholipase B1, membrane-associated: PLB1; lysophospholipid hydrolase: PNPLA6 (128051583), PNPLA7 (128056626).
  sn-Glycero-3-phosphocholine => sn-Glycerol 3-phosphate + Choline. sn-Glycero-3-phosphocholine + H2O <=> Choline + sn-Glycerol 3-phosphate (R01030, EC 3.1.4.2). Catalysed by glycerophosphocholine phosphodiesterase GPCPD1: GPCPD1 (128058604); glycerophosphocholine phosphodiesterase: GDPD5 (128060184).
  sn-Glycerol 3-phosphate <=> Glycerone phosphate. sn-Glycerol 3-phosphate + NAD+ <=> Glycerone phosphate + NADH + H+ (R00842, EC 1.1.1.8). Catalysed by glycerol-3-phosphate dehydrogenase (NAD+): GPD1 (128047391), 128053504, GPD1L (128065593).
  Glycerone phosphate => Acylglycerone phosphate. Acyl-CoA + Glycerone phosphate <=> CoA + Acylglycerone phosphate (R01013, EC 2.3.1.42). Catalysed by glyceronephosphate O-acyltransferase: GNPAT (128047729).
  1-Acyl-sn-glycerol 3-phosphate => Phosphatidate. Phosphatidate + CoA <=> 1-Acyl-sn-glycerol 3-phosphate + Acyl-CoA (R02241, EC 2.3.1.51). Catalysed by lysophosphatidate acyltransferase: AGPAT1 (128055444), AGPAT2 (128056108); lysocardiolipin and lysophospholipid acyltransferase: LCLAT1 (128056491); lysophospholipid acyltransferase 1/2: MBOAT2 (128056426), MBOAT1 (128056482); lysophosphatidic acid acyltransferase / lysophosphatidylinositol acyltransferase: AGPAT3 (128051047), AGPAT4 (128053413); lysophosphatidiate acyltransferase: AGPAT5 (128068289).
  sn-Glycerol 3-phosphate <=> Glycerone phosphate. sn-Glycerol 3-phosphate + FAD <=> Glycerone phosphate + FADH2 (R00848, EC 1.1.5.3). Catalysed by glycerol-3-phosphate dehydrogenase: GPD2 (128068732).
  sn-Glycerol 3-phosphate => 1-Acyl-sn-glycerol 3-phosphate. sn-Glycerol 3-phosphate + Acyl-CoA <=> 1-Acyl-sn-glycerol 3-phosphate + CoA (R00851, EC 2.3.1.15). Catalysed by glycerol-3-phosphate O-acyltransferase 1/2: GPAT2 (128055784), GPAM (128067801); glycerol-3-phosphate O-acyltransferase 3/4: GPAT3 (128049474), GPAT4 (128068181).
  CDP-glycerol => sn-Glycerol 3-phosphate. CDP-glycerol + H2O <=> CMP + sn-Glycerol 3-phosphate (R00855, EC 3.6.1.16). Catalysed by manganese-dependent ADP-ribose/CDP-alcohol diphosphatase: ADPRM (128065396).
  Phosphatidylcholine => Phosphatidylserine. Phosphatidylcholine + L-Serine <=> Phosphatidylserine + Choline (R07377). Catalysed by phosphatidylserine synthase 1: PTDSS1 (128059543).
  Phosphatidylserine => 2-Acyl-sn-glycero-3-phosphoserine. Phosphatidylserine + H2O <=> 2-Acyl-sn-glycero-3-phosphoserine + Fatty acid (R04034, EC 3.1.1.111, 3.1.1.32). Catalysed by phosphatidylserine sn-1 acylhydrolase: PLA1A (128057348); HRAS-like suppressor 3: 128068578, 128068580, 128068581, 128068582, 128068774, 128068776, 128068777, 128068778.
  2-Acyl-sn-glycero-3-phosphocholine => sn-Glycero-3-phosphocholine. 2-Acyl-sn-glycero-3-phosphocholine + H2O <=> sn-Glycero-3-phosphocholine + Fatty acid (R02747, EC 3.1.1.5). Catalysed by lysophospholipase II: LYPLA2 (128067755); phospholipase B1, membrane-associated: PLB1; lysophospholipid hydrolase: PNPLA6, PNPLA7.
  Phosphatidylethanolamine => Phosphatidate. Phosphatidylethanolamine + H2O <=> Ethanolamine + Phosphatidate (R02051, EC 3.1.4.4). Catalysed by phospholipase D1/2: PLD1, PLD2; phospholipase D3/4: PLD3, PLD4.
  Phosphatidylethanolamine => Ethanolamine phosphate + 1,2-Diacyl-sn-glycerol. Phosphatidylethanolamine + H2O <=> 1,2-Diacyl-sn-glycerol + Ethanolamine phosphate (R02052, EC 3.1.4.62). Catalysed by sphingomyelin synthase / ceramide phosphoethanolamine synthase / phosphatidylethanolamine phospholipase C: SGMS2 (128049850), SGMS1 (128067714); ceramide phosphoethanolamine synthase / phosphatidylethanolamine phospholipase C: SAMD8 (128048540).
  Ethanolamine phosphate => Acetaldehyde. Ethanolamine phosphate + H2O <=> Acetaldehyde + Ammonia + Orthophosphate (R00748, EC 4.2.3.2). Catalysed by ethanolamine-phosphate phospho-lyase: ETNPPL (128049636).
  Ethanolamine phosphate => Ethanolamine. Ethanolamine phosphate + H2O <=> Ethanolamine + Orthophosphate (R06870, EC 3.1.3.75). Catalysed by phosphoethanolamine/phosphocholine phosphatase: PHOSPHO1.
  Phosphatidylethanolamine => 1-Acyl-sn-glycero-3-phosphoethanolamine. Phosphatidylethanolamine + H2O <=> 1-Acyl-sn-glycero-3-phosphoethanolamine + Fatty acid (R02053, EC 3.1.1.4). Catalysed by secretory phospholipase A2: 128043576, PLA2G2D, PLA2G5, PLA2G2F, PLA2G2E, 128043915, PLA2G12B, PLA2G12A, PLA2G3, PLA2G1B, PLA2G2C, 128064803, 128064814, 128064819; phospholipase B1, membrane-associated: PLB1; cytosolic phospholipase A2: PLA2G4D, PLA2G4E, PLA2G4F, PLA2G4B, PLA2G4A; calcium-independent phospholipase A2: PLA2G6; HRAS-like suppressor 3: 128068578, 128068580, 128068581, 128068582, 128068774, 128068776, 128068777, 128068778.
  1-Acyl-sn-glycero-3-phosphoethanolamine => sn-Glycero-3-phosphoethanolamine. 1-Acyl-sn-glycero-3-phosphoethanolamine + H2O <=> Fatty acid + sn-Glycero-3-phosphoethanolamine (R03416, EC 3.1.1.5). Catalysed by lysophospholipase I: LYPLA1; phospholipase B1, membrane-associated: PLB1; lysophospholipid hydrolase: PNPLA6, PNPLA7.
  sn-Glycero-3-phosphoethanolamine => Ethanolamine + sn-Glycerol 3-phosphate. sn-Glycero-3-phosphoethanolamine + H2O <=> Ethanolamine + sn-Glycerol 3-phosphate (R01470, EC 3.1.4.2). Catalysed by glycerophosphocholine phosphodiesterase GPCPD1: GPCPD1; glycerophosphocholine phosphodiesterase: GDPD5.
  1-Acyl-sn-glycero-3-phosphoethanolamine => Phosphatidylethanolamine. Phosphatidylethanolamine + CoA <=> 1-Acyl-sn-glycero-3-phosphoethanolamine + Acyl-CoA (R04480, EC 2.3.1.23). Catalysed by lysophospholipid acyltransferase: LPCAT4; lysophospholipid acyltransferase 5: LPCAT3; lysophospholipid acyltransferase 1/2: MBOAT2, MBOAT1.
  Phosphatidylethanolamine => 2-Acyl-sn-glycero-3-phosphoethanolamine. Phosphatidylethanolamine + H2O <=> 2-Acyl-sn-glycero-3-phosphoethanolamine + Fatty acid (R02054, EC 3.1.1.32). Catalysed by HRAS-like suppressor 3: 128068578, 128068580, 128068581, 128068582, 128068774, 128068776, 128068777, 128068778.
  2-Acyl-sn-glycero-3-phosphoethanolamine => sn-Glycero-3-phosphoethanolamine. 2-Acyl-sn-glycero-3-phosphoethanolamine + H2O <=> Fatty acid + sn-Glycero-3-phosphoethanolamine (R03417, EC 3.1.1.5). Catalysed by lysophospholipase II: LYPLA2; phospholipase B1, membrane-associated: PLB1; lysophospholipid hydrolase: PNPLA6, PNPLA7.
  Phosphatidylethanolamine => Phosphatidylserine. Phosphatidylethanolamine + L-Serine <=> Phosphatidylserine + Ethanolamine (R07376, EC 2.7.8.29). Catalysed by phosphatidylserine synthase 2: PTDSS2 (128068625).
  CDP-diacylglycerol => Phosphatidylglycerophosphate. CDP-diacylglycerol + sn-Glycerol 3-phosphate <=> CMP + Phosphatidylglycerophosphate (R01801, EC 2.7.8.5). Catalysed by CDP-diacylglycerol---glycerol-3-phosphate 3-phosphatidyltransferase: PGS1 (128065187).
  CDP-diacylglycerol + Phosphatidylglycerol => Cardiolipin. Phosphatidylglycerol + CDP-diacylglycerol <=> Cardiolipin + CMP (R02030, EC 2.7.8.41). Catalysed by cardiolipin synthase (CMP-forming): CRLS1 (128058466).
  Monolysocardiolipin => Cardiolipin. Acyl-CoA + Monolysocardiolipin <=> CoA + Cardiolipin (R09037, EC 2.3.1.-). Catalysed by monolysocardiolipin acyltransferase: TAFAZZIN (128069769); lysocardiolipin and lysophospholipid acyltransferase: LCLAT1.
  CDP-diacylglycerol => 1-Phosphatidyl-D-myo-inositol. CDP-diacylglycerol + myo-Inositol <=> CMP + 1-Phosphatidyl-D-myo-inositol (R01802, EC 2.7.8.11). Catalysed by CDP-diacylglycerol--inositol 3-phosphatidyltransferase: CDIPT (128070769).
  1-Acylglycerophosphoinositol => 1-Phosphatidyl-D-myo-inositol. Acyl-CoA + 1-Acylglycerophosphoinositol <=> CoA + 1-Phosphatidyl-D-myo-inositol (R09034, EC 2.3.1.-). Catalysed by lysocardiolipin and lysophospholipid acyltransferase: LCLAT1; lysophospholipid acyltransferase 7: MBOAT7 (128062950); lysophosphatidic acid acyltransferase / lysophosphatidylinositol acyltransferase: AGPAT3, AGPAT4.
  1-Acyl-sn-glycero-3-phosphoserine => Phosphatidylserine. Acyl-CoA + 1-Acyl-sn-glycero-3-phosphoserine <=> CoA + Phosphatidylserine (R09035, EC 2.3.1.-). Catalysed by lysophospholipid acyltransferase: LPCAT4; lysophospholipid acyltransferase 5: LPCAT3; lysophospholipid acyltransferase 1/2: MBOAT2, MBOAT1.
  1-Acyl-sn-glycero-3-phosphoglycerol => Phosphatidylglycerol. Acyl-CoA + 1-Acyl-sn-glycero-3-phosphoglycerol <=> CoA + Phosphatidylglycerol (R09036, EC 2.3.1.-). Catalysed by lysophosphatidylcholine acyltransferase / lyso-PAF acetyltransferase: 128045725, LPCAT2, LPCAT1; lysophospholipid acyltransferase: LPCAT4; lysocardiolipin and lysophospholipid acyltransferase: LCLAT1; lysophosphatidylglycerol acyltransferase 1: LPGAT1 (128061661).

Modules complete in this genome
  Phosphatidylcholine (PC) biosynthesis, choline => PC (M00090)
  Phosphatidylcholine (PC) biosynthesis, PE => PC (M00091)
  Phosphatidylethanolamine (PE) biosynthesis, ethanolamine => PE (M00092)
